Organism: Geodermatophilus siccatus. Proteins placed by automatic annotation (unreviewed entries).

Sub-pathway: D-xylulose 5-phosphate from L-arabinose (bacterial route)
Step 1 of 3: L-arabinose isomerase (EC 5.3.1.4). Genes: araA (SAMN05660642_04215, A0A1G9Z6M2)
  beta-L-arabinopyranose = L-ribulose [RHEA:14821]

Pathway: L-arabinose degradation via L-ribulose (carbohydrate degradation) in Geodermatophilus siccatus.
